MapMan bin: Chromatin organisation > DNA methylation > ROS1-mediated DNA demethylation
Species: Carpinus fangiana
Database: MapMan bin assignment (PLAZA 5.0)
Identifier: 12.5.3
Parent bin: Chromatin organisation > DNA methylation
Child terms with annotated genes: Chromatin organisation > DNA methylation > ROS1-mediated DNA demethylation > methylcytosine-specific DNA glycosylase (ROS1) (2); Chromatin organisation > DNA methylation > ROS1-mediated DNA demethylation > ROS1-recruitment complex (2); Chromatin organisation > DNA methylation > ROS1-mediated DNA demethylation > regulatory factor (MEM1) (1)

Chromatin organisation > DNA methylation > ROS1-mediated DNA demethylation > methylcytosine-specific DNA glycosylase (ROS1) (2):
Cfa010084, Cfa011221

Chromatin organisation > DNA methylation > ROS1-mediated DNA demethylation > ROS1-recruitment complex (2):
- Cfa013306
- Cfa019583

Chromatin organisation > DNA methylation > ROS1-mediated DNA demethylation > regulatory factor (MEM1) (1):
Cfa019839
